RNA degradation - Aurantiacibacter atlanticus
KEGG pathway ery03018
Organism: Aurantiacibacter atlanticus (Prokaryotes > Bacteria > Alphaproteobacteria > Aurantiacibacter)
The steps and any description are KEGG's general ones. This genome's genes are matched to them by orthology.
Class: Genetic Information Processing > Folding, sorting and degradation

Genes:
* CP97_08105: putative (di)nucleoside polyphosphate hydrolase [K08311; EC 3.6.1.-]
* CP97_09435: ribonuclease E [K08300; EC 3.1.26.12]
* CP97_10320: 2-phosphoglycerate dehydratase [K01689; EC 4.2.1.11]
* CP97_11645: polynucleotide phosphorylase [K00962; EC 2.7.7.8]
* CP97_09005: DEAD/DEAH box helicase [K11927; EC 5.6.2.7]
* CP97_10055: ribonuclease R [K12573; EC 3.1.13.1]
* CP97_13215: DEAD/DEAH box helicase [K05592; EC 5.6.2.7]
* CP97_01210: ATP-dependent DNA helicase RecQ [K03654; EC 5.6.2.4]
* CP97_02125: transcription termination factor Rho [K03628]
* CP97_09570: metallo-beta-lactamase hydrolase subunit [K12574; EC 3.1.-.-]
* CP97_09995: molecular chaperone DnaK [K04043]
* CP97_03400: molecular chaperone GroEL [K04077; EC 5.6.1.7]
* CP97_10145: RNA-binding protein Hfq [K03666]
* CP97_13690: Polyphosphoric acid kinase [K00937; EC 2.7.4.1]
* CP97_00890: transcriptional regulator [K22468; EC 2.7.4.34]
* CP97_11020: polynucleotide adenylyltransferase [K00970; EC 2.7.7.19]
